CXCL13: predicted functional interactions
Reactome functional interaction network. Organism: Homo sapiens.

CXCL13 has a predicted functional interaction (classifier score) with CCL19 (0.90), CCL4 (0.92), CXCL9 (0.91).